S-adenosylmethioninamine biosynthesis in Ameiurus melas

Class: Amine and polyamine biosynthesis. Proteins placed by automatic annotation (unreviewed entries).

Sub-pathway: S-adenosylmethioninamine from S-adenosyl-L-methionine
Step 1 of 1: adenosylmethionine decarboxylase (EC 4.1.1.50). Genes: AMELA_G00016660 (A0A7J6BAQ6)
  S-adenosyl-L-methionine + H(+) = S-adenosyl 3-(methylsulfanyl)propylamine + CO2 [RHEA:15981]
